Organism: Pan troglodytes. Proteins placed by automatic annotation (unreviewed entries).

Member: 1-acylglycerophosphocholine O-acyltransferase (EC 2.3.1.23); 1-acylglycerol-3-phosphate O-acyltransferase (EC 2.3.1.51); 1-alkylglycerophosphocholine O-acetyltransferase (EC 2.3.1.67); plasmalogen synthase (EC 2.3.1.25). Genes: LPCAT2 (H2QB42)
  a 1-acyl-sn-glycero-3-phosphocholine + an acyl-CoA = a 1,2-diacyl-sn-glycero-3-phosphocholine + CoA [RHEA:12937]
  1-hexadecanoyl-sn-glycero-3-phosphocholine + (9Z)-octadecenoyl-CoA = 1-hexadecanoyl-2-(9Z-octadecenoyl)-sn-glycero-3-phosphocholine + CoA [RHEA:35991]
  a 1-acyl-sn-glycero-3-phosphate + an acyl-CoA = a 1,2-diacyl-sn-glycero-3-phosphate + CoA [RHEA:19709]
  a 1-O-alkyl-sn-glycero-3-phosphocholine + acetyl-CoA = a 1-O-alkyl-2-acetyl-sn-glycero-3-phosphocholine + CoA [RHEA:18461]
  1-O-hexadecyl-sn-glycero-3-phosphocholine + acetyl-CoA = 1-O-hexadecyl-2-acetyl-sn-glycero-3-phosphocholine + CoA [RHEA:37719]
  1-hexadecanoyl-sn-glycero-3-phosphocholine + acetyl-CoA = 1-hexadecanoyl-2-acetyl-sn-glycero-3-phosphocholine + CoA [RHEA:37703]
  a 1-O-(1Z-alkenyl)-sn-glycero-3-phosphocholine + an acyl-CoA = a 1-O-(1Z-alkenyl)-2-acyl-sn-glycero-3-phosphocholine + CoA [RHEA:10344]
  1-hexadecanoyl-sn-glycero-3-phosphate + (9Z)-octadecenoyl-CoA = 1-hexadecanoyl-2-(9Z-octadecenoyl)-sn-glycero-3-phosphate + CoA [RHEA:33187]
  1-(9Z-octadecenoyl)-sn-glycero-3-phosphate + (9Z)-octadecenoyl-CoA = 1,2-di-(9Z-octadecenoyl)-sn-glycero-3-phosphate + CoA [RHEA:37131]
  1-O-octadecyl-sn-glycero-3-phosphocholine + (5Z,8Z,11Z,14Z)-eicosatetraenoyl-CoA = 1-O-octadecyl-2-(5Z,8Z,11Z,14Z)-eicosatetraenoyl-sn-glycero-3-phosphocholine + CoA [RHEA:37747]
  1-O-octadecyl-sn-glycero-3-phosphocholine + acetyl-CoA = 1-O-octadecyl-2-acetyl-sn-glycero-3-phosphocholine + CoA [RHEA:37699]
  1-(9Z-octadecenoyl)-sn-glycero-3-phosphate + (9Z,12Z)-octadecadienoyl-CoA = 1-(9Z)-octadecenoyl-2-(9Z,12Z)-octadecadienoyl-sn-glycero-3-phosphate + CoA [RHEA:37159]
  nonadecanoyl-CoA + 1-(9Z-octadecenoyl)-sn-glycero-3-phosphate = 1-(9Z)-octadecenoyl-2-nonadecanoyl-sn-glycero-3-phosphate + CoA [RHEA:37595]
  a 1-O-(1Z-alkenyl)-sn-glycero-3-phosphocholine + acetyl-CoA = 1-O-(1Z)-alkenyl-2-acetyl-sn-glycero-3-phosphocholine + CoA [RHEA:37711]
  1-(9Z-octadecenoyl)-sn-glycero-3-phosphate + hexadecanoyl-CoA = 1-(9Z)-octadecenoyl-2-hexadecanoyl-sn-glycero-3-phosphate + CoA [RHEA:37143]
  heptadecanoyl-CoA + 1-(9Z-octadecenoyl)-sn-glycero-3-phosphate = 1-(9Z)-octadecenoyl-2-heptadecanoyl-sn-glycero-3-phosphate + CoA [RHEA:37155]
  pentadecanoyl-CoA + 1-(9Z-octadecenoyl)-sn-glycero-3-phosphate = 1-(9Z)-octadecenoyl-2-pentadecanoyl-sn-glycero-3-phosphate + CoA [RHEA:37175]
  1-octadecanoyl-sn-glycero-3-phosphate + (9Z)-octadecenoyl-CoA = 1-octadecanoyl-2-(9Z-octadecenoyl)-sn-glycero-3-phosphate + CoA [RHEA:37163]
  1-octadecanoyl-sn-glycero-3-phosphocholine + acetyl-CoA = 1-octadecanoyl-2-acetyl-sn-glycero-3-phosphocholine + CoA [RHEA:37707]
  1-(9Z-octadecenoyl)-sn-glycero-3-phosphate + tetradecanoyl-CoA = 1-(9Z)-octadecenoyl-2-tetradecanoyl-sn-glycero-3-phosphate + CoA [RHEA:37171]
  1-heptadecanoyl-sn-glycero-3-phosphate + (9Z)-octadecenoyl-CoA = 1-heptadecanoyl-2-(9Z)-octadecenoyl-sn-glycero-3-phosphate + CoA [RHEA:37151]
Member: 1-acylglycerophosphocholine O-acyltransferase (EC 2.3.1.23); 1-acylglycerol-3-phosphate O-acyltransferase (EC 2.3.1.51); 1-alkylglycerophosphocholine O-acetyltransferase (EC 2.3.1.67); plasmalogen synthase (EC 2.3.1.25). Genes: LPCAT1 (A0A2I3SIN5)
  a 1-acyl-sn-glycero-3-phosphocholine + an acyl-CoA = a 1,2-diacyl-sn-glycero-3-phosphocholine + CoA [RHEA:12937]
  1-hexadecanoyl-sn-glycero-3-phosphocholine + (9Z)-octadecenoyl-CoA = 1-hexadecanoyl-2-(9Z-octadecenoyl)-sn-glycero-3-phosphocholine + CoA [RHEA:35991]
  a 1-acyl-sn-glycero-3-phosphate + an acyl-CoA = a 1,2-diacyl-sn-glycero-3-phosphate + CoA [RHEA:19709]
  (9Z,12Z)-octadecadienoyl-CoA + 1-hexadecanoyl-sn-glycero-3-phosphocholine = 1-hexadecanoyl-2-(9Z,12Z-octadecadienoyl)-sn-glycero-3-phosphocholine + CoA [RHEA:35995]
  a 1-O-alkyl-sn-glycero-3-phosphocholine + acetyl-CoA = a 1-O-alkyl-2-acetyl-sn-glycero-3-phosphocholine + CoA [RHEA:18461]
  a 1-O-(1Z-alkenyl)-sn-glycero-3-phosphocholine + an acyl-CoA = a 1-O-(1Z-alkenyl)-2-acyl-sn-glycero-3-phosphocholine + CoA [RHEA:10344]
  1-hexadecanoyl-sn-glycero-3-phosphocholine + acetyl-CoA = 1-hexadecanoyl-2-acetyl-sn-glycero-3-phosphocholine + CoA [RHEA:37703]
  dodecanoyl-CoA + 1-hexadecanoyl-sn-glycero-3-phosphocholine = 1-hexadecanoyl-2-dodecanoyl-sn-glycero-3-phosphocholine + CoA [RHEA:37515]
  1-dodecanoyl-sn-glycero-3-phosphocholine + hexadecanoyl-CoA = 1-dodecanoyl-2-hexadecanoyl-sn-glycero-3-phosphocholine + CoA [RHEA:37511]
  1-O-hexadecyl-sn-glycero-3-phosphocholine + acetyl-CoA = 1-O-hexadecyl-2-acetyl-sn-glycero-3-phosphocholine + CoA [RHEA:37719]
  1-octadecanoyl-sn-glycero-3-phosphocholine + hexadecanoyl-CoA = 1-octadecanoyl-2-hexadecanoyl-sn-glycero-3-phosphocholine + CoA [RHEA:37527]
  1-hexadecanoyl-sn-glycero-3-phosphocholine + hexadecanoyl-CoA = 1,2-dihexadecanoyl-sn-glycero-3-phosphocholine + CoA [RHEA:35983]
  1-(9Z-octadecenoyl)-sn-glycero-3-phosphocholine + hexadecanoyl-CoA = 1-(9Z-octadecenoyl)-2-hexadecanoyl-sn-glycero-3-phosphocholine + CoA [RHEA:37383]
  1-tetradecanoyl-sn-glycero-3-phosphocholine + hexadecanoyl-CoA = 1-tetradecanoyl-2-hexadecanoyl-sn-glycero-3-phosphocholine + CoA [RHEA:37655]
  (4Z,7Z,10Z,13Z,16Z,19Z)-docosahexaenoyl-CoA + 1-hexadecanoyl-sn-glycero-3-phosphocholine = 1-hexadecanoyl-2-(4Z,7Z,10Z,13Z,16Z,19Z-docosahexaenoyl)-sn-glycero-3-phosphocholine + CoA [RHEA:37475]
  a 1-acyl-sn-glycero-3-phosphocholine + hexadecanoyl-CoA = 1-acyl-2-hexadecanoyl-sn-glycero-3-phosphocholine + CoA [RHEA:37803]
  1-acyl-sn-glycero-3-phospho-(1'-sn-glycerol) + an acyl-CoA = a 1,2-diacyl-sn-glycero-3-phospho-(1'-sn-glycerol) + CoA [RHEA:33203]
  decanoyl-CoA + 1-hexadecanoyl-sn-glycero-3-phosphocholine = 1-hexadecanoyl-2-decanoyl-sn-glycero-3-phosphocholine + CoA [RHEA:37863]
  1-O-octadecyl-sn-glycero-3-phosphocholine + hexadecanoyl-CoA = 1-O-octadecyl-2-hexadecanoyl-sn-glycero-3-phosphocholine + CoA [RHEA:37839]
  1-eicosanoyl-sn-glycero-3-phosphocholine + hexadecanoyl-CoA = 1-eicosanoyl-2-hexadecanoyl-sn-glycero-3-phosphocholine + CoA [RHEA:37843]
  1-O-hexadecyl-sn-glycero-3-phosphocholine + hexadecanoyl-CoA = 1-O-hexadecyl-2-hexadecanoyl-sn-glycero-3-phosphocholine + CoA [RHEA:37811]
  tetradecanoyl-CoA + 1-hexadecanoyl-sn-glycero-3-phosphocholine = 1-hexadecanoyl-2-tetradecanoyl-sn-glycero-3-phosphocholine + CoA [RHEA:37867]
  a 1-O-(1Z-alkenyl)-sn-glycero-3-phosphocholine + hexadecanoyl-CoA = 1-O-(1Z)-alkenyl-2-hexadecanoyl-sn-glycero-3-phosphocholine + CoA [RHEA:37819]
  octanoyl-CoA + 1-hexadecanoyl-sn-glycero-3-phosphocholine = 1-hexadecanoyl-2-octanoyl-sn-glycero-3-phosphocholine + CoA [RHEA:37859]
  a 1-acyl-sn-glycero-3-phosphate + hexadecanoyl-CoA = 1-acyl-2-hexadecanoyl-sn-glycero-3-phosphate + CoA [RHEA:33315]
  1-hexadecanoyl-sn-glycero-3-phospho-(1'-sn-glycerol) + hexadecanoyl-CoA = 1,2-dihexadecanoyl-sn-glycero-3-phospho-(1'-sn-glycerol) + CoA [RHEA:35851]
  hexanoyl-CoA + 1-hexadecanoyl-sn-glycero-3-phosphocholine = 1-hexadecanoyl-2-hexanoyl-sn-glycero-3-phosphocholine + CoA [RHEA:37855]
  eicosanoyl-CoA + 1-hexadecanoyl-sn-glycero-3-phosphocholine = 1-hexadecanoyl-2-eicosanoyl-sn-glycero-3-phosphocholine + CoA [RHEA:43264]
  1-acyl-sn-glycero-3-phospho-(1'-sn-glycerol) + hexadecanoyl-CoA = 1-acyl-2-hexadecanoyl-sn-glycero-3-phospho-(1'-sn-glycerol) + CoA [RHEA:37807]
Member: 1-acylglycerophosphocholine O-acyltransferase (EC 2.3.1.23); 1-acylglycerol-3-phosphate O-acyltransferase (EC 2.3.1.51); 1-alkylglycerophosphocholine O-acetyltransferase (EC 2.3.1.67); plasmalogen synthase (EC 2.3.1.25). Genes: LPCAT1 (K7AQZ3)
  a 1-acyl-sn-glycero-3-phosphocholine + an acyl-CoA = a 1,2-diacyl-sn-glycero-3-phosphocholine + CoA [RHEA:12937]
  1-hexadecanoyl-sn-glycero-3-phosphocholine + (9Z)-octadecenoyl-CoA = 1-hexadecanoyl-2-(9Z-octadecenoyl)-sn-glycero-3-phosphocholine + CoA [RHEA:35991]
  (9Z,12Z)-octadecadienoyl-CoA + 1-hexadecanoyl-sn-glycero-3-phosphocholine = 1-hexadecanoyl-2-(9Z,12Z-octadecadienoyl)-sn-glycero-3-phosphocholine + CoA [RHEA:35995]
  a 1-acyl-sn-glycero-3-phosphate + an acyl-CoA = a 1,2-diacyl-sn-glycero-3-phosphate + CoA [RHEA:19709]
  a 1-O-alkyl-sn-glycero-3-phosphocholine + acetyl-CoA = a 1-O-alkyl-2-acetyl-sn-glycero-3-phosphocholine + CoA [RHEA:18461]
  dodecanoyl-CoA + 1-hexadecanoyl-sn-glycero-3-phosphocholine = 1-hexadecanoyl-2-dodecanoyl-sn-glycero-3-phosphocholine + CoA [RHEA:37515]
  a 1-O-(1Z-alkenyl)-sn-glycero-3-phosphocholine + an acyl-CoA = a 1-O-(1Z-alkenyl)-2-acyl-sn-glycero-3-phosphocholine + CoA [RHEA:10344]
  1-dodecanoyl-sn-glycero-3-phosphocholine + hexadecanoyl-CoA = 1-dodecanoyl-2-hexadecanoyl-sn-glycero-3-phosphocholine + CoA [RHEA:37511]
  1-hexadecanoyl-sn-glycero-3-phosphocholine + hexadecanoyl-CoA = 1,2-dihexadecanoyl-sn-glycero-3-phosphocholine + CoA [RHEA:35983]
  1-(9Z-octadecenoyl)-sn-glycero-3-phosphocholine + hexadecanoyl-CoA = 1-(9Z-octadecenoyl)-2-hexadecanoyl-sn-glycero-3-phosphocholine + CoA [RHEA:37383]
  1-octadecanoyl-sn-glycero-3-phosphocholine + hexadecanoyl-CoA = 1-octadecanoyl-2-hexadecanoyl-sn-glycero-3-phosphocholine + CoA [RHEA:37527]
  1-tetradecanoyl-sn-glycero-3-phosphocholine + hexadecanoyl-CoA = 1-tetradecanoyl-2-hexadecanoyl-sn-glycero-3-phosphocholine + CoA [RHEA:37655]
  1-O-hexadecyl-sn-glycero-3-phosphocholine + acetyl-CoA = 1-O-hexadecyl-2-acetyl-sn-glycero-3-phosphocholine + CoA [RHEA:37719]
  1-hexadecanoyl-sn-glycero-3-phosphocholine + acetyl-CoA = 1-hexadecanoyl-2-acetyl-sn-glycero-3-phosphocholine + CoA [RHEA:37703]
  (4Z,7Z,10Z,13Z,16Z,19Z)-docosahexaenoyl-CoA + 1-hexadecanoyl-sn-glycero-3-phosphocholine = 1-hexadecanoyl-2-(4Z,7Z,10Z,13Z,16Z,19Z-docosahexaenoyl)-sn-glycero-3-phosphocholine + CoA [RHEA:37475]
  a 1-acyl-sn-glycero-3-phosphocholine + hexadecanoyl-CoA = 1-acyl-2-hexadecanoyl-sn-glycero-3-phosphocholine + CoA [RHEA:37803]
  1-acyl-sn-glycero-3-phospho-(1'-sn-glycerol) + an acyl-CoA = a 1,2-diacyl-sn-glycero-3-phospho-(1'-sn-glycerol) + CoA [RHEA:33203]
  a 1-acyl-sn-glycero-3-phosphate + hexadecanoyl-CoA = 1-acyl-2-hexadecanoyl-sn-glycero-3-phosphate + CoA [RHEA:33315]
  1-O-octadecyl-sn-glycero-3-phosphocholine + hexadecanoyl-CoA = 1-O-octadecyl-2-hexadecanoyl-sn-glycero-3-phosphocholine + CoA [RHEA:37839]
  eicosanoyl-CoA + 1-hexadecanoyl-sn-glycero-3-phosphocholine = 1-hexadecanoyl-2-eicosanoyl-sn-glycero-3-phosphocholine + CoA [RHEA:43264]
  1-acyl-sn-glycero-3-phospho-(1'-sn-glycerol) + hexadecanoyl-CoA = 1-acyl-2-hexadecanoyl-sn-glycero-3-phospho-(1'-sn-glycerol) + CoA [RHEA:37807]
  1-hexadecanoyl-sn-glycero-3-phospho-(1'-sn-glycerol) + hexadecanoyl-CoA = 1,2-dihexadecanoyl-sn-glycero-3-phospho-(1'-sn-glycerol) + CoA [RHEA:35851]
  hexanoyl-CoA + 1-hexadecanoyl-sn-glycero-3-phosphocholine = 1-hexadecanoyl-2-hexanoyl-sn-glycero-3-phosphocholine + CoA [RHEA:37855]
  octanoyl-CoA + 1-hexadecanoyl-sn-glycero-3-phosphocholine = 1-hexadecanoyl-2-octanoyl-sn-glycero-3-phosphocholine + CoA [RHEA:37859]
  tetradecanoyl-CoA + 1-hexadecanoyl-sn-glycero-3-phosphocholine = 1-hexadecanoyl-2-tetradecanoyl-sn-glycero-3-phosphocholine + CoA [RHEA:37867]
  a 1-O-(1Z-alkenyl)-sn-glycero-3-phosphocholine + hexadecanoyl-CoA = 1-O-(1Z)-alkenyl-2-hexadecanoyl-sn-glycero-3-phosphocholine + CoA [RHEA:37819]
  1-eicosanoyl-sn-glycero-3-phosphocholine + hexadecanoyl-CoA = 1-eicosanoyl-2-hexadecanoyl-sn-glycero-3-phosphocholine + CoA [RHEA:37843]
  1-O-hexadecyl-sn-glycero-3-phosphocholine + hexadecanoyl-CoA = 1-O-hexadecyl-2-hexadecanoyl-sn-glycero-3-phosphocholine + CoA [RHEA:37811]
  decanoyl-CoA + 1-hexadecanoyl-sn-glycero-3-phosphocholine = 1-hexadecanoyl-2-decanoyl-sn-glycero-3-phosphocholine + CoA [RHEA:37863]
Member: phosphatidate phosphatase (EC 3.1.3.4); diacylglycerol diphosphate phosphatase (EC 3.6.1.75). Genes: PLPP5 (H2QW16), PLPP4 (A0A2I3RLK5)
  a 1,2-diacyl-sn-glycero-3-phosphate + H2O = a 1,2-diacyl-sn-glycerol + phosphate [RHEA:27429]
  a 1,2-diacyl-sn-glycerol 3-diphosphate + H2O = a 1,2-diacyl-sn-glycero-3-phosphate + phosphate + H(+) [RHEA:27449]
  1-(9Z-octadecenoyl)-sn-glycero-3-phosphate + H2O = 1-(9Z-octadecenoyl)-sn-glycerol + phosphate [RHEA:39835]
  1,2-dioctanoyl-sn-glycero-3-diphosphate + H2O = 1,2-dioctanoyl-sn-glycero-3-phosphate + phosphate + H(+) [RHEA:42856]
  1,2-dioctanoyl-sn-glycero-3-phosphate + H2O = 1,2-dioctanoyl-sn-glycerol + phosphate [RHEA:42860]
Member: phosphatidate phosphatase (EC 3.1.3.4); diacylglycerol diphosphate phosphatase (EC 3.6.1.75). Genes: PLPP4 (H2RBP3)
  a 1,2-diacyl-sn-glycero-3-phosphate + H2O = a 1,2-diacyl-sn-glycerol + phosphate [RHEA:27429]
  a 1,2-diacyl-sn-glycerol 3-diphosphate + H2O = a 1,2-diacyl-sn-glycero-3-phosphate + phosphate + H(+) [RHEA:27449]
  1-(9Z-octadecenoyl)-sn-glycero-3-phosphate + H2O = 1-(9Z-octadecenoyl)-sn-glycerol + phosphate [RHEA:39835]
  1,2-dioctanoyl-sn-glycero-3-phosphate + H2O = 1,2-dioctanoyl-sn-glycerol + phosphate [RHEA:42860]
  1,2-dioctanoyl-sn-glycero-3-diphosphate + H2O = 1,2-dioctanoyl-sn-glycero-3-phosphate + phosphate + H(+) [RHEA:42856]
Member: phosphatidate phosphatase (EC 3.1.3.4); diacylglycerol diphosphate phosphatase (EC 3.6.1.75). Genes: PLPP4 (A0A2I3RI26), PLPP5 (A0A2I3SYF8)
  a 1,2-diacyl-sn-glycero-3-phosphate + H2O = a 1,2-diacyl-sn-glycerol + phosphate [RHEA:27429]
  1-(9Z-octadecenoyl)-sn-glycero-3-phosphate + H2O = 1-(9Z-octadecenoyl)-sn-glycerol + phosphate [RHEA:39835]
  a 1,2-diacyl-sn-glycerol 3-diphosphate + H2O = a 1,2-diacyl-sn-glycero-3-phosphate + phosphate + H(+) [RHEA:27449]
  1,2-dioctanoyl-sn-glycero-3-diphosphate + H2O = 1,2-dioctanoyl-sn-glycero-3-phosphate + phosphate + H(+) [RHEA:42856]
  1,2-dioctanoyl-sn-glycero-3-phosphate + H2O = 1,2-dioctanoyl-sn-glycerol + phosphate [RHEA:42860]
Member: phosphatidate phosphatase (EC 3.1.3.4); diacylglycerol diphosphate phosphatase (EC 3.6.1.75); 2-lysophosphatidate phosphatase (EC 3.1.3.106). Genes: PLPP1 (H2QQX3)
  a 1,2-diacyl-sn-glycero-3-phosphate + H2O = a 1,2-diacyl-sn-glycerol + phosphate [RHEA:27429]
  (9Z)-octadecenoyl-sn-glycero-3-phosphate + H2O = (9Z-octadecenoyl)-glycerol + phosphate [RHEA:50884]
  N-(octanoyl)-sphing-4-enine-1-phosphate + H2O = N-octanoylsphing-4-enine + phosphate [RHEA:62040]
  a monoacyl-sn-glycero-3-phosphate + H2O = a monoacylglycerol + phosphate [RHEA:46736]
  N-(9Z-octadecenoyl)-ethanolamine phosphate + H2O = N-(9Z-octadecenoyl) ethanolamine + phosphate [RHEA:62160]
  1,2-dihexadecanoyl-sn-glycero-3-phosphate + H2O = 1,2-dihexadecanoyl-sn-glycerol + phosphate [RHEA:43236]
  1,2-di-(9Z-octadecenoyl)-sn-glycero-3-phosphate + H2O = 1,2-di-(9Z-octadecenoyl)-sn-glycerol + phosphate [RHEA:43244]
  sphing-4-enine 1-phosphate + H2O = sphing-4-enine + phosphate [RHEA:27518]
  an N-acylsphing-4-enine 1-phosphate + H2O = an N-acylsphing-4-enine + phosphate [RHEA:33743]
  a 1,2-diacyl-sn-glycerol 3-diphosphate + H2O = a 1,2-diacyl-sn-glycero-3-phosphate + phosphate + H(+) [RHEA:27449]
  1-(9Z-octadecenoyl)-sn-glycero-3-phosphate + H2O = 1-(9Z-octadecenoyl)-sn-glycerol + phosphate [RHEA:39835]
  1-hexadecanoyl-2-(9Z-octadecenoyl)-sn-glycero-3-phosphate + H2O = 1-hexadecanoyl-2-(9Z-octadecenoyl)-sn-glycerol + phosphate [RHEA:41255]
  a 1-acyl-sn-glycero-3-phosphate + H2O = a 1-acyl-sn-glycerol + phosphate [RHEA:33155]
Member: phosphatidate phosphatase (EC 3.1.3.4); diacylglycerol diphosphate phosphatase (EC 3.6.1.75); 2-lysophosphatidate phosphatase (EC 3.1.3.106). Genes: PLPP1 (H2QQX2)
  a 1,2-diacyl-sn-glycero-3-phosphate + H2O = a 1,2-diacyl-sn-glycerol + phosphate [RHEA:27429]
  N-(octanoyl)-sphing-4-enine-1-phosphate + H2O = N-octanoylsphing-4-enine + phosphate [RHEA:62040]
  an N-acylsphing-4-enine 1-phosphate + H2O = an N-acylsphing-4-enine + phosphate [RHEA:33743]
  1,2-dihexadecanoyl-sn-glycero-3-phosphate + H2O = 1,2-dihexadecanoyl-sn-glycerol + phosphate [RHEA:43236]
  1,2-di-(9Z-octadecenoyl)-sn-glycero-3-phosphate + H2O = 1,2-di-(9Z-octadecenoyl)-sn-glycerol + phosphate [RHEA:43244]
  N-(9Z-octadecenoyl)-ethanolamine phosphate + H2O = N-(9Z-octadecenoyl) ethanolamine + phosphate [RHEA:62160]
  a monoacyl-sn-glycero-3-phosphate + H2O = a monoacylglycerol + phosphate [RHEA:46736]
  (9Z)-octadecenoyl-sn-glycero-3-phosphate + H2O = (9Z-octadecenoyl)-glycerol + phosphate [RHEA:50884]
  sphing-4-enine 1-phosphate + H2O = sphing-4-enine + phosphate [RHEA:27518]
  1-(9Z-octadecenoyl)-sn-glycero-3-phosphate + H2O = 1-(9Z-octadecenoyl)-sn-glycerol + phosphate [RHEA:39835]
  a 1,2-diacyl-sn-glycerol 3-diphosphate + H2O = a 1,2-diacyl-sn-glycero-3-phosphate + phosphate + H(+) [RHEA:27449]
  1-hexadecanoyl-2-(9Z-octadecenoyl)-sn-glycero-3-phosphate + H2O = 1-hexadecanoyl-2-(9Z-octadecenoyl)-sn-glycerol + phosphate [RHEA:41255]
  a 1-acyl-sn-glycero-3-phosphate + H2O = a 1-acyl-sn-glycerol + phosphate [RHEA:33155]
Other members. Genes: PPAPDC1B (K7CHP7), PPAPDC1A (K7D4F6), LPCAT1 (A0ACM8R6Z2)

Pathway: phospholipid metabolism (lipid metabolism) in Pan troglodytes.
